Predicted complex PABPC1L-PAIP1
Organism: Homo sapiens
Complex Portal accession: CPX-16347

Components:
1. PABPC1L (Polyadenylate-binding protein 1-like, UniProt Q4VXU2)
2. PAIP1 (Polyadenylate-binding protein-interacting protein 1, UniProt Q9H074)

hu.MAP: huMAP3_01334.1
Evidence: machine learning method evidence used in automatic assertion (ECO:0008004)